# Amino sugar and nucleotide sugar metabolism - Streptomyces avermitilis
KEGG pathway sma00520
Organism: Streptomyces avermitilis (Prokaryotes > Bacteria > Actinomycetota > Streptomyces)
Derived from the reference map by orthology, which does not show that the pathway is active here.
Class: Metabolism > Carbohydrate metabolism

UDP-MurNAc biosynthesis, Fru-6P => UDP-MurNAc (module M00995, complete in this genome)
1) D-Fructose 6-phosphate => D-Glucosamine 6-phosphate. L-Glutamine + D-Fructose 6-phosphate <=> L-Glutamate + D-Glucosamine 6-phosphate (R00768, EC 2.6.1.16). Catalysed by glutamine---fructose-6-phosphate transaminase (isomerizing): glmS1 (SAVERM_4963), glmS2 (SAVERM_5265).
2) D-Glucosamine 6-phosphate <=> alpha-D-Glucosamine 1-phosphate. alpha-D-Glucosamine 1-phosphate <=> D-Glucosamine 6-phosphate (R02060, EC 5.4.2.10). Catalysed by phosphoglucosamine mutase: glmM (SAVERM_4959).
3) alpha-D-Glucosamine 1-phosphate => N-Acetyl-alpha-D-glucosamine 1-phosphate. Acetyl-CoA + alpha-D-Glucosamine 1-phosphate <=> CoA + N-Acetyl-alpha-D-glucosamine 1-phosphate (R05332, EC 2.3.1.157). Catalysed by bifunctional UDP-N-acetylglucosamine pyrophosphorylase / glucosamine-1-phosphate N-acetyltransferase: glmU (SAVERM_3561).
4) N-Acetyl-alpha-D-glucosamine 1-phosphate => UDP-N-acetyl-alpha-D-glucosamine. UTP + N-Acetyl-alpha-D-glucosamine 1-phosphate <=> Diphosphate + UDP-N-acetyl-alpha-D-glucosamine (R00416, EC 2.7.7.23). Catalysed by bifunctional UDP-N-acetylglucosamine pyrophosphorylase / glucosamine-1-phosphate N-acetyltransferase: glmU.
5) UDP-N-acetyl-alpha-D-glucosamine => UDP-N-acetyl-3-(1-carboxyvinyl)-D-glucosamine. Phosphoenolpyruvate + UDP-N-acetyl-alpha-D-glucosamine <=> UDP-N-acetyl-3-(1-carboxyvinyl)-D-glucosamine + Orthophosphate (R00660, EC 2.5.1.7). Catalysed by UDP-N-acetylglucosamine 1-carboxyvinyltransferase: murA1 (SAVERM_5128), murA2 (SAVERM_2260).
6) UDP-N-acetyl-3-(1-carboxyvinyl)-D-glucosamine => UDP-N-acetylmuramate. UDP-N-acetylmuramate + NAD+ <=> UDP-N-acetyl-3-(1-carboxyvinyl)-D-glucosamine + NADH + H+ (R03191, EC 1.3.1.98). Catalysed by UDP-N-acetylmuramate dehydrogenase: murB (SAVERM_4905). Alternatively: UDP-N-acetylmuramate + NADP+ <=> UDP-N-acetyl-3-(1-carboxyvinyl)-D-glucosamine + NADPH + H+ (R03192, EC 1.3.1.98). Catalysed by UDP-N-acetylmuramate dehydrogenase: murB.

UDP-Glc biosynthesis, Glc => UDP-Glc (module M00549, complete in this genome)
1) alpha-D-Glucose => alpha-D-Glucose 6-phosphate. ATP + alpha-D-Glucose <=> ADP + alpha-D-Glucose 6-phosphate (R01786, EC 2.7.1.2). Catalysed by glucokinase: glkA1 (SAVERM_6074), SAVERM_1476, SAVERM_3940, SAVERM_1980. Alternatively: Polyphosphate + alpha-D-Glucose <=> Polyphosphate + alpha-D-Glucose 6-phosphate (R02189, EC 2.7.1.63). Catalysed by polyphosphate glucokinase: ppgK (SAVERM_3209).
2) alpha-D-Glucose 6-phosphate <=> D-Glucose 1-phosphate. D-Glucose 1-phosphate <=> alpha-D-Glucose 6-phosphate (R00959, EC 5.4.2.2). Catalysed by phosphoglucomutase: pgmA (SAVERM_803).
3) D-Glucose 1-phosphate <=> UDP-glucose. UTP + D-Glucose 1-phosphate <=> Diphosphate + UDP-glucose (R00289, EC 2.7.7.9). Catalysed by UTP--glucose-1-phosphate uridylyltransferase: galU (SAVERM_3673).

GDP-Man biosynthesis, Fru-6P => GDP-Man (module M01000, complete in this genome)
1) D-Fructose 6-phosphate <=> D-Mannose 6-phosphate. D-Mannose 6-phosphate <=> D-Fructose 6-phosphate (R00772, EC 5.3.1.8). Catalysed by mannose-6-phosphate isomerase: manA (SAVERM_5051).
2) D-Mannose 6-phosphate <=> D-Mannose 1-phosphate (R01818, EC 5.4.2.8). Catalysed by phosphomannomutase: manB (SAVERM_5048), pmmB (SAVERM_3343); mannose-1-phosphate guanylyltransferase / phosphomannomutase: mpg3 (SAVERM_6977).
3) D-Mannose 1-phosphate <=> GDP-mannose. GTP + D-Mannose 1-phosphate <=> Diphosphate + GDP-mannose (R00885, EC 2.7.7.13). Catalysed by mannose-1-phosphate guanylyltransferase: rmlA (SAVERM_5037); mannose-1-phosphate guanylyltransferase / phosphomannomutase: mpg3.

UDP-Gal biosynthesis, Gal => UDP-Gal (module M00554, complete in this genome)
1) alpha-D-Galactose => alpha-D-Galactose 1-phosphate. ATP + alpha-D-Galactose <=> ADP + alpha-D-Galactose 1-phosphate (R01092, EC 2.7.1.6). Catalysed by galactokinase: galK (SAVERM_3574).
2) alpha-D-Galactose 1-phosphate <=> UDP-alpha-D-galactose. UDP-glucose + alpha-D-Galactose 1-phosphate <=> D-Glucose 1-phosphate + UDP-alpha-D-galactose (R00955, EC 2.7.7.12). Catalysed by UDPglucose--hexose-1-phosphate uridylyltransferase: galT (SAVERM_3576).

Further reactions
* 1,6-Anhydro-N-acetyl-beta-muramate => N-Acetylmuramic acid 6-phosphate. ATP + 1,6-Anhydro-N-acetyl-beta-muramate + H2O <=> ADP + N-Acetylmuramic acid 6-phosphate (R12755, EC 2.7.1.170). Catalysed by anhydro-N-acetylmuramic acid kinase: SAVERM_1709.
* UDP-glucose => UDP-glucuronate. UDP-glucose + H2O + 2 NAD+ <=> UDP-glucuronate + 2 NADH + 2 H+ (R00286, EC 1.1.1.22). Catalysed by UDPglucose 6-dehydrogenase: udgA (SAVERM_5025).
* UDP-glucose <=> UDP-alpha-D-galactose (R00291, EC 5.1.3.2). Catalysed by UDP-glucose 4-epimerase: galE1 (SAVERM_3575), galE3 (SAVERM_5086), galE6 (SAVERM_1662), galE7 (SAVERM_2239), SAVERM_4732.
* D-Glucosamine 6-phosphate => D-Fructose 6-phosphate. D-Glucosamine 6-phosphate + H2O <=> D-Fructose 6-phosphate + Ammonia (R00765, EC 3.5.99.6). Catalysed by glucosamine-6-phosphate deaminase: gamA (SAVERM_3018).
* Chitin => N-Acetyl-D-glucosamine. Chitin + H2O <=> N-Acetyl-D-glucosamine + Chitin (R01206, EC 3.2.1.14). Catalysed by chitinase: chiC1 (SAVERM_2878), chiC2 (SAVERM_6918).
* N-Acetyl-D-glucosamine 6-phosphate => D-Glucosamine 6-phosphate. N-Acetyl-D-glucosamine 6-phosphate + H2O <=> D-Glucosamine 6-phosphate + Acetate (R02059, EC 3.5.1.25). Catalysed by N-acetylglucosamine-6-phosphate deacetylase: nagA (SAVERM_3941).
* N-Acetyl-D-glucosamine => N-Acetyl-D-glucosamine 6-phosphate. Protein N(pi)-phospho-L-histidine + N-Acetyl-D-glucosamine <=> Protein histidine + N-Acetyl-D-glucosamine 6-phosphate (R05199, EC 2.7.1.193). Catalysed by sugar PTS system EIIA component: ptsA (SAVERM_6975); N-acetylglucosamine PTS system EIICBA or EIICB component: ptsC1 (SAVERM_5167), ptsC2 (SAVERM_5168).
* Chitosan => D-Glucosaminide. Chitosan + H2O <=> D-Glucosaminide + Chitosan (R02833, EC 3.2.1.132). Catalysed by chitosanase: csn2 (SAVERM_6191).
* D-Glucosaminide => D-Glucosamine. D-Glucosamine + D-Glucosaminide <=> D-Glucosaminide + H2O (R01966, EC 3.2.1.165). Catalysed by exo-1,4-beta-D-glucosaminidase: csxA (SAVERM_1223).
* Chitin => Chitobiose. Chitin + H2O <=> Chitobiose + Chitin (R02334, EC 3.2.1.14). Catalysed by chitinase: chiC1, chiC2.
* Chitobiose => N-Acetyl-D-glucosamine. Chitobiose + H2O <=> 2 N-Acetyl-D-glucosamine (R00022, EC 3.2.1.52). Catalysed by beta-N-acetylhexosaminidase: nagZ5 (SAVERM_5302), nagZ1 (SAVERM_3019); hexosaminidase: nagZ4 (SAVERM_5268), nagZ2 (SAVERM_3393), nagZ3 (SAVERM_5134).
* N-Acetylmuramic acid 6-phosphate <=> N-Acetyl-D-glucosamine 6-phosphate. (R)-Lactate + N-Acetyl-D-glucosamine 6-phosphate <=> N-Acetylmuramic acid 6-phosphate + H2O (R08555, EC 4.2.1.126). Catalysed by N-acetylmuramic acid 6-phosphate etherase: SAVERM_3924.
* N-Acetylmuramate => N-Acetylmuramic acid 6-phosphate. N-Acetylmuramate + Protein N(pi)-phospho-L-histidine <=> N-Acetylmuramic acid 6-phosphate + Protein histidine (R08559, EC 2.7.1.192). Catalysed by sugar PTS system EIIA component: ptsA.
* alpha-D-Glucose 6-phosphate <=> beta-D-Fructose 6-phosphate (R02740, EC 5.3.1.9). Catalysed by glucose-6-phosphate isomerase: pgi2 (SAVERM_6302), pgi1 (SAVERM_1770).
* alpha-D-Glucose 6-phosphate <=> D-Fructose 6-phosphate (R13199, EC 5.3.1.9). Catalysed by glucose-6-phosphate isomerase: pgi2, pgi1.
* D-Glucose 1-phosphate <=> ADP-glucose. ATP + D-Glucose 1-phosphate <=> Diphosphate + ADP-glucose (R00948, EC 2.7.7.27). Catalysed by glucose-1-phosphate adenylyltransferase: glgC (SAVERM_7254).
* 1,4-beta-D-Xylan => D-Xylose. D-Xylose + 1,4-beta-D-Xylan <=> 1,4-beta-D-Xylan + H2O (R01433, EC 3.2.1.37). Catalysed by xylan 1,4-beta-xylosidase: xynB1 (SAVERM_1453).
* Arabinan => L-Arabinose. Arabinan + H2O <=> Arabinan + L-Arabinose (R01762, EC 3.2.1.55). Catalysed by alpha-L-arabinofuranosidase: abfA (SAVERM_5743).
* D-Fructose => D-Fructose 6-phosphate. ATP + D-Fructose <=> ADP + D-Fructose 6-phosphate (R00760, EC 2.7.1.4). Catalysed by fructokinase: scrK2 (SAVERM_6287), scrK1 (SAVERM_5705).
* D-Glucose => alpha-D-Glucose 6-phosphate. Protein N(pi)-phospho-L-histidine + D-Glucose <=> Protein histidine + alpha-D-Glucose 6-phosphate (R02738, EC 2.7.1.199). Catalysed by sugar PTS system EIIA component: ptsA.

Other genes on the map
* neuB (SAVERM_3373): putative N-acetylneuraminic acid (Neu5Ac) synthase [K01654; EC 2.5.1.56]
* SAVERM_5002: putative UDP-glucose/GDP-mannose dehydrogenase [K13015; EC 1.1.1.136]
* wbpA (SAVERM_4462): putative UDP-glucose/GDP-mannose dehydrogenase [K13015; EC 1.1.1.136]

Compounds on the reference map, across all species
UDP-glucose; D-Glucose; UDP-N-acetyl-alpha-D-glucosamine; UDP-alpha-D-galactose; D-Fructose 6-phosphate; D-Fructose; GDP-mannose; D-Glucose 1-phosphate; CMP-N-acetylneuraminate; N-Acetyl-D-glucosamine; D-Mannose; UDP-glucuronate; D-Xylose; UDP-D-xylose; D-Glucuronate; UDP-N-acetyl-D-galactosamine; D-Arabinose; L-Arabinose; alpha-D-Glucose; N-Acetylneuraminate; D-Mannose 6-phosphate; GDP-L-fucose; D-Glucosamine; D-Galacturonate; D-Glucosamine 6-phosphate; N-Acetyl-D-glucosamine 6-phosphate; GDP-glucose; alpha-D-Galactose 1-phosphate; Chitin; ADP-glucose; CDP-glucose; UDP-D-galacturonate; D-Mannose 1-phosphate; N-Acetyl-D-mannosamine; alpha-D-Glucose 6-phosphate; Pectin; Chitosan; UDP-L-arabinose; GDP-D-mannuronate; alpha-D-Galactose; Ferricytochrome b5; Ferrocytochrome b5; L-Fucose; UDP-N-acetylmuramate; N-Acetyl-D-galactosamine; UDP-N-acetyl-D-mannosamine; CDP-4-dehydro-6-deoxy-D-glucose; GDP-4-dehydro-6-deoxy-D-mannose; UDP-apiose; Chitobiose; CDP-abequose; UDP-L-rhamnose; GDP-L-galactose; 1,4-beta-D-Xylan; Arabinan; N-Acetylmuramate; GDP-6-deoxy-D-talose; L-Fucose 1-phosphate; GDP-6-deoxy-D-mannose; N-Glycoloyl-neuraminate; CDP-3,6-dideoxy-D-glucose; CDP-3,6-dideoxy-D-mannose; CMP-N-glycoloylneuraminate; UDP-alpha-D-galactofuranose; beta-L-Arabinose 1-phosphate; 1-Phospho-alpha-D-galacturonate; UDP-4-dehydro-6-deoxy-D-glucose; N-Acetyl-D-mannosamine 6-phosphate; CDP-4-dehydro-3,6-dideoxy-D-glucose; N-Acetyl-alpha-D-glucosamine 1-phosphate; UDP-N-acetyl-2-amino-2-deoxy-D-glucuronate; UDP-2-acetamido-4-dehydro-2,6-dideoxyglucose; UDP-2-acetamido-4-amino-2,4,6-trideoxy-alpha-D-glucose; UDP-N-acetyl-3-(1-carboxyvinyl)-D-glucosamine; D-Glucuronate 1-phosphate; D-Glucosaminide; alpha-D-Glucosamine 1-phosphate; UDP-N-acetyl-D-mannosaminouronate; N-Acetylneuraminate 9-phosphate; D-Galactosamine 6-phosphate; UDP-6-sulfoquinovose; UDP-N-acetyl-D-galactosaminuronic acid; GDP-L-gulose; UDP-L-Ara4N; UDP-L-Ara4FN; UDP-L-Ara4O; Undecaprenyl phosphate alpha-L-Ara4FN; Undecaprenyl phosphate alpha-L-Ara4N; alpha-D-Arabinopyranose 1-phosphate; N-Acetylmuramic acid 6-phosphate; GDP-D-arabinopyranose; CDP-4-dehydro-3,6-dideoxy-D-glucose epimer; CDP-ascarylose; UDP-4-keto-rhamnose; N-Acetyl-alpha-D-galactosamine 1-phosphate; UDP-L-arabinofuranose; UDP-2,3-diacetamido-2,3-dideoxy-alpha-D-glucuronate; UDP-2,3-diacetamido-2,3-dideoxy-alpha-D-mannuronate; 1,6-Anhydro-N-acetyl-beta-muramate; UDP-2-acetamido-2,6-dideoxy-beta-L-arabino-hexos-4-ulose; UDP-4-amino-4,6-dideoxy-N-acetyl-beta-L-altrosamine; UDP-2,4-bis(acetamido)-2,4,6-trideoxy-beta-L-altropyranose; 2,4-Bis(acetamido)-2,4,6-trideoxy-beta-L-altropyranose; Pseudaminic acid; CMP-pseudaminic acid; UDP-N,N'-diacetylbacillosamine; UDP-2-acetamido-3-amino-2,3-dideoxy-alpha-D-glucuronate; UDP-2-acetamido-2-deoxy-alpha-D-ribo-hex-3-uluronate; N,N'-Diacetyllegionaminate; CMP-N,N'-diacetyllegionaminate; 2,4-Diacetamido-2,4,6-trideoxy-D-mannopyranose; GDP-4-amino-4,6-dideoxy-alpha-D-mannose; GDP-4-acetamido-4,6-dideoxy-alpha-D-mannose; 3-Deoxy-D-glycero-D-galacto-non-2-ulopyranosonate; N-Acetylmuramic acid alpha-1-phosphate; 3-Deoxy-D-glycero-D-galacto-non-2-ulopyranosonate 9-phosphate; CMP-3-deoxy-D-glycero-D-galacto-non-2-ulopyranosonate; alpha-D-Galactosamine 1-phosphate

Modules complete in this genome
* UDP-Glc biosynthesis, Glc => UDP-Glc (M00549)
* UDP-Gal biosynthesis, Gal => UDP-Gal (M00554)
* UDP-GlcNAc biosynthesis, prokaryotes, Fru-6P => UDP-GlcNAc (M00909)
* UDP-MurNAc biosynthesis, Fru-6P => UDP-MurNAc (M00995)
* GDP-Man biosynthesis, Fru-6P => GDP-Man (M01000)

Related pathways
* Glycolysis / Gluconeogenesis; Pentose and glucuronate interconversions; Fructose and mannose metabolism; Galactose metabolism; Ascorbate and aldarate metabolism; Starch and sucrose metabolism; Polyketide sugar unit biosynthesis; Acarbose and validamycin biosynthesis; Peptidoglycan biosynthesis
